Fruitfly-GEM: Transport reactions (part 17 of 21)
Organism: Drosophila melanogaster
3878 reactions and 378 genes.

reaction | equation | compartment | EC | gene rule | PMID
Transport of AspHisPro, Extracellular | H+ [extracellular] + Aspartyl-Histidyl-Proline [extracellular] <=> H+ [cytosol] + Aspartyl-Histidyl-Proline [cytosol] | several | - | CG2930 or yin | -
Transport of AspLysGlu, Extracellular | H+ [extracellular] + Aspartyl-Lysyl-Glutamate [extracellular] <=> H+ [cytosol] + Aspartyl-Lysyl-Glutamate [cytosol] | several | - | CG2930 or yin | -
Transport of AspLysHis, Extracellular | H+ [extracellular] + Aspartyl-Lysyl-Histidine [extracellular] <=> H+ [cytosol] + Aspartyl-Lysyl-Histidine [cytosol] | several | - | CG2930 or yin | -
Transport of AspMetAsp, Extracellular | H+ [extracellular] + Aspartyl-Methionyl-Aspartate [extracellular] <=> H+ [cytosol] + Aspartyl-Methionyl-Aspartate [cytosol] | several | - | CG2930 or yin | -
Transport of AspProLys, Extracellular | H+ [extracellular] + Aspartyl-Prolyl-Lysine [extracellular] <=> H+ [cytosol] + Aspartyl-Prolyl-Lysine [cytosol] | several | - | CG2930 or yin | -
Transport of AspValAsn, Extracellular | H+ [extracellular] + Aspartyl-Valyl-Asparagine [extracellular] <=> H+ [cytosol] + Aspartyl-Valyl-Asparagine [cytosol] | several | - | CG2930 or yin | -
Transport of CysAsnMet, Extracellular | H+ [extracellular] + Cystyl-Asparaginyl-Methionine [extracellular] <=> H+ [cytosol] + Cystyl-Asparaginyl-Methionine [cytosol] | several | - | CG2930 or yin | -
Transport of CysAspPhe, Extracellular | H+ [extracellular] + Cystyl-Aspartyl-Phenylalanine [extracellular] <=> H+ [cytosol] + Cystyl-Aspartyl-Phenylalanine [cytosol] | several | - | CG2930 or yin | -
Transport of CysCys, Extracellular | H+ [extracellular] + Cystyl-Cysteine [extracellular] <=> H+ [cytosol] + Cystyl-Cysteine [cytosol] | several | - | CG2930 or yin | -
Transport of CysGlnMet, Extracellular | H+ [extracellular] + Cystyl-Glutaminyl-Methionine [extracellular] <=> H+ [cytosol] + Cystyl-Glutaminyl-Methionine [cytosol] | several | - | CG2930 or yin | -
Transport of CysGluHis, Extracellular | H+ [extracellular] + Cystyl-Glutamyl-Histidine [extracellular] <=> H+ [cytosol] + Cystyl-Glutamyl-Histidine [cytosol] | several | - | CG2930 or yin | -
Transport of CysGluTrp, Extracellular | H+ [extracellular] + Cystyl-Glutamyl-Tryptophan [extracellular] <=> H+ [cytosol] + Cystyl-Glutamyl-Tryptophan [cytosol] | several | - | CG2930 or yin | -
Transport of CysLeuThr, Extracellular | H+ [extracellular] + Cystyl-Leucyl-Threonine [extracellular] <=> H+ [cytosol] + Cystyl-Leucyl-Threonine [cytosol] | several | - | CG2930 or yin | -
Transport of CysSerMet, Extracellular | H+ [extracellular] + Cystyl-Seryl-Methionine [extracellular] <=> H+ [cytosol] + Cystyl-Seryl-Methionine [cytosol] | several | - | CG2930 or yin | -
Transport of CysTyrAsn, Extracellular | H+ [extracellular] + Cystyl-Tyrosyl-Asparagine [extracellular] <=> H+ [cytosol] + Cystyl-Tyrosyl-Asparagine [cytosol] | several | - | CG2930 or yin | -
Transport of GlnAsnGln, Extracellular | H+ [extracellular] + Glutaminyl-Asparaginyl-Glutamine [extracellular] <=> H+ [cytosol] + Glutaminyl-Asparaginyl-Glutamine [cytosol] | several | - | CG2930 or yin | -
Transport of GlnHisHis, Extracellular | H+ [extracellular] + Glutaminyl-Histidyl-Histidine [extracellular] <=> H+ [cytosol] + Glutaminyl-Histidyl-Histidine [cytosol] | several | - | CG2930 or yin | -
Transport of GlnHisLys, Extracellular | H+ [extracellular] + Glutaminyl-Histidyl-Lysine [extracellular] <=> H+ [cytosol] + Glutaminyl-Histidyl-Lysine [cytosol] | several | - | CG2930 or yin | -
Transport of GlnLysLys, Extracellular | H+ [extracellular] + Glutaminyl-Lysyl-Lysine [extracellular] <=> H+ [cytosol] + Glutaminyl-Lysyl-Lysine [cytosol] | several | - | CG2930 or yin | -
Transport of GlnLysTrp, Extracellular | H+ [extracellular] + Glutaminyl-Lysyl-Tryptophan [extracellular] <=> H+ [cytosol] + Glutaminyl-Lysyl-Tryptophan [cytosol] | several | - | CG2930 or yin | -
Transport of GlnProGlu, Extracellular | H+ [extracellular] + Glutaminyl-Prolyl-Glutamate [extracellular] <=> H+ [cytosol] + Glutaminyl-Prolyl-Glutamate [cytosol] | several | - | CG2930 or yin | -
Transport of GlnTrpGlu, Extracellular | H+ [extracellular] + Glutaminyl-Tryptophanyl-Glutamate [extracellular] <=> H+ [cytosol] + Glutaminyl-Tryptophanyl-Glutamate [cytosol] | several | - | CG2930 or yin | -
Transport of GlnTyrLeu, Extracellular | H+ [extracellular] + Glutaminyl-Tyrosyl-Leucine [extracellular] <=> H+ [cytosol] + Glutaminyl-Tyrosyl-Leucine [cytosol] | several | - | CG2930 or yin | -
Transport of GluArgLeu, Extracellular | H+ [extracellular] + Glutamyl-Arginyl-Leucine [extracellular] <=> H+ [cytosol] + Glutamyl-Arginyl-Leucine [cytosol] | several | - | CG2930 or yin | -
Transport of GluAsnLeu, Extracellular | H+ [extracellular] + Glutamyl-Asparaginyl-Leucine [extracellular] <=> H+ [cytosol] + Glutamyl-Asparaginyl-Leucine [cytosol] | several | - | CG2930 or yin | -
Transport of GluGlu, Extracellular | H+ [extracellular] + Glutamyl-Glutamate [extracellular] <=> H+ [cytosol] + Glutamyl-Glutamate [cytosol] | several | - | CG2930 or yin | -
Transport of GluIleLys, Extracellular | H+ [extracellular] + Glutamyl-Isoleucyl-Lysine [extracellular] <=> H+ [cytosol] + Glutamyl-Isoleucyl-Lysine [cytosol] | several | - | CG2930 or yin | -
Transport of GluLeu, Extracellular | H+ [extracellular] + Glutamyl-Leucine [extracellular] <=> H+ [cytosol] + Glutamyl-Leucine [cytosol] | several | - | CG2930 or yin | -
Transport of GluMet, Extracellular | H+ [extracellular] + Glutamyl-Methionine [extracellular] <=> H+ [cytosol] + Glutamyl-Methionine [cytosol] | several | - | CG2930 or yin | -
Transport of GluMetHis, Extracellular | H+ [extracellular] + Glutamyl-Methioninyl-Histidine [extracellular] <=> H+ [cytosol] + Glutamyl-Methioninyl-Histidine [cytosol] | several | - | CG2930 or yin | -
Transport of GluThr, Extracellular | H+ [extracellular] + Glutamyl-Threonine [extracellular] <=> H+ [cytosol] + Glutamyl-Threonine [cytosol] | several | - | CG2930 or yin | -
Transport of GluThrLys, Extracellular | H+ [extracellular] + Glutamyl-Threonyl-Lysine [extracellular] <=> H+ [cytosol] + Glutamyl-Threonyl-Lysine [cytosol] | several | - | CG2930 or yin | -
Transport of GluTrpAla, Extracellular | H+ [extracellular] + Glutamyl-Tryptophanyl-Alanine [extracellular] <=> H+ [cytosol] + Glutamyl-Tryptophanyl-Alanine [cytosol] | several | - | CG2930 or yin | -
Transport of GlyHisAsn, Extracellular | H+ [extracellular] + Glycyl-Histidyl-Asparagine [extracellular] <=> H+ [cytosol] + Glycyl-Histidyl-Asparagine [cytosol] | several | - | CG2930 or yin | -
Transport of GlyHisLys, Extracellular | H+ [extracellular] + Glycyl-Histidyl-Lysine [extracellular] <=> H+ [cytosol] + Glycyl-Histidyl-Lysine [cytosol] | several | - | CG2930 or yin | -
Transport of GlyLysCys, Extracellular | H+ [extracellular] + Glycyl-Lysyl-Cysteine [extracellular] <=> H+ [cytosol] + Glycyl-Lysyl-Cysteine [cytosol] | several | - | CG2930 or yin | -
Transport of GlyLysPhe, Extracellular | H+ [extracellular] + Glycyl-Lysyl-Phenylalanine [extracellular] <=> H+ [cytosol] + Glycyl-Lysyl-Phenylalanine [cytosol] | several | - | CG2930 or yin | -
Transport of GlyTyrLys, Extracellular | H+ [extracellular] + Glycyl-Tyrosyl-Lysine [extracellular] <=> H+ [cytosol] + Glycyl-Tyrosyl-Lysine [cytosol] | several | - | CG2930 or yin | -
Transport of GlyValHis, Extracellular | H+ [extracellular] + Glycyl-Valyl-Histidine [extracellular] <=> H+ [cytosol] + Glycyl-Valyl-Histidine [cytosol] | several | - | CG2930 or yin | -
Transport of HisArgCys, Extracellular | H+ [extracellular] + Histidyl-Arginyl-Cysteine [extracellular] <=> H+ [cytosol] + Histidyl-Arginyl-Cysteine [cytosol] | several | - | CG2930 or yin | -
Transport of HisArgSer, Extracellular | H+ [extracellular] + Histidyl-Arginyl-Serine [extracellular] <=> H+ [cytosol] + Histidyl-Arginyl-Serine [cytosol] | several | - | CG2930 or yin | -
Transport of HisAsp, Extracellular | H+ [extracellular] + Histidyl-Aspartate [extracellular] <=> H+ [cytosol] + Histidyl-Aspartate [cytosol] | several | - | CG2930 or yin | -
Transport of HisCysCys, Extracellular | H+ [extracellular] + Histidyl-Cystyl-Cysteine [extracellular] <=> H+ [cytosol] + Histidyl-Cystyl-Cysteine [cytosol] | several | - | CG2930 or yin | -
Transport of HisGlnAla, Extracellular | H+ [extracellular] + Histidyl-Glutaminyl-Alanine [extracellular] <=> H+ [cytosol] + Histidyl-Glutaminyl-Alanine [cytosol] | several | - | CG2930 or yin | -
Transport of HisGlu, Extracellular | H+ [extracellular] + Histidyl-Glutamate [extracellular] <=> H+ [cytosol] + Histidyl-Glutamate [cytosol] | several | - | CG2930 or yin | -
Transport of HisGluGln, Extracellular | H+ [extracellular] + Histidyl-Glutamyl-Glutamine [extracellular] <=> H+ [cytosol] + Histidyl-Glutamyl-Glutamine [cytosol] | several | - | CG2930 or yin | -
Transport of HisGlyLys, Extracellular | H+ [extracellular] + Histidyl-Glycyl-Lysine [extracellular] <=> H+ [cytosol] + Histidyl-Glycyl-Lysine [cytosol] | several | - | CG2930 or yin | -
Transport of HisHisLys, Extracellular | H+ [extracellular] + Histidyl-Histidyl-Lysine [extracellular] <=> H+ [cytosol] + Histidyl-Histidyl-Lysine [cytosol] | several | - | CG2930 or yin | -
Transport of HisLysAla, Extracellular | H+ [extracellular] + Histidyl-Lysyl-Alanine [extracellular] <=> H+ [cytosol] + Histidyl-Lysyl-Alanine [cytosol] | several | - | CG2930 or yin | -
Transport of HisLysGlu, Extracellular | H+ [extracellular] + Histidyl-Lysyl-Glutamate [extracellular] <=> H+ [cytosol] + Histidyl-Lysyl-Glutamate [cytosol] | several | - | CG2930 or yin | -
Transport of HisLysIle, Extracellular | H+ [extracellular] + Histidyl-Lysyl-Isoleucine [extracellular] <=> H+ [cytosol] + Histidyl-Lysyl-Isoleucine [cytosol] | several | - | CG2930 or yin | -
Transport of HisLysThr, Extracellular | H+ [extracellular] + Histidyl-Lysyl-Threonine [extracellular] <=> H+ [cytosol] + Histidyl-Lysyl-Threonine [cytosol] | several | - | CG2930 or yin | -
Transport of HisLysVal, Extracellular | H+ [extracellular] + Histidyl-Lysyl-Valine [extracellular] <=> H+ [cytosol] + Histidyl-Lysyl-Valine [cytosol] | several | - | CG2930 or yin | -
Transport of HisMet, Extracellular | H+ [extracellular] + Histidyl-Methionine [extracellular] <=> H+ [cytosol] + Histidyl-Methionine [cytosol] | several | - | CG2930 or yin | -
Transport of HisMetGln, Extracellular | H+ [extracellular] + Histidyl-Methionyl-Glutamine [extracellular] <=> H+ [cytosol] + Histidyl-Methionyl-Glutamine [cytosol] | several | - | CG2930 or yin | -
Transport of HisPheArg, Extracellular | H+ [extracellular] + Histidyl-Phenylalanyl-Arginine [extracellular] <=> H+ [cytosol] + Histidyl-Phenylalanyl-Arginine [cytosol] | several | - | CG2930 or yin | -
Transport of HisProLys, Extracellular | H+ [extracellular] + Histidyl-Prolyl-Lysine [extracellular] <=> H+ [cytosol] + Histidyl-Prolyl-Lysine [cytosol] | several | - | CG2930 or yin | -
Transport of HisTrpHis, Extracellular | H+ [extracellular] + Histidyl-Tryptophanyl-Histidine [extracellular] <=> H+ [cytosol] + Histidyl-Tryptophanyl-Histidine [cytosol] | several | - | CG2930 or yin | -
Transport of IleArgIle, Extracellular | H+ [extracellular] + Isoleucyl-Arginyl-Isoleucine [extracellular] <=> H+ [cytosol] + Isoleucyl-Arginyl-Isoleucine [cytosol] | several | - | CG2930 or yin | -
Transport of IleAsnHis, Extracellular | H+ [extracellular] + Isoleucyl-Asparaginyl-Histidine [extracellular] <=> H+ [cytosol] + Isoleucyl-Asparaginyl-Histidine [cytosol] | several | - | CG2930 or yin | -
Transport of IleAsp, Extracellular | H+ [extracellular] + Isolecyl-Aspartate [extracellular] <=> H+ [cytosol] + Isolecyl-Aspartate [cytosol] | several | - | CG2930 or yin | -
Transport of IleGlnGlu, Extracellular | H+ [extracellular] + Isolecyl-Glutaminyl-Glutamate [extracellular] <=> H+ [cytosol] + Isolecyl-Glutaminyl-Glutamate [cytosol] | several | - | CG2930 or yin | -
Transport of IleGlyArg, Extracellular | H+ [extracellular] + Isolecyl-Glycyl-Arginine [extracellular] <=> H+ [cytosol] + Isolecyl-Glycyl-Arginine [cytosol] | several | - | CG2930 or yin | -
Transport of IleProLys, Extracellular | H+ [extracellular] + Isolecyl-Prolyl-Lysine [extracellular] <=> H+ [cytosol] + Isolecyl-Prolyl-Lysine [cytosol] | several | - | CG2930 or yin | -
Transport of IleSerArg, Extracellular | H+ [extracellular] + Isolecyl-Seryl-Arginine [extracellular] <=> H+ [cytosol] + Isolecyl-Seryl-Arginine [cytosol] | several | - | CG2930 or yin | -
Transport of IleTrpTyr, Extracellular | H+ [extracellular] + Isolecyl-Tryptophanyl-Tyrosine [extracellular] <=> H+ [cytosol] + Isolecyl-Tryptophanyl-Tyrosine [cytosol] | several | - | CG2930 or yin | -
Transport of LeuAlaArg, Extracellular | H+ [extracellular] + Leucyl-Alanyl-Arginine [extracellular] <=> H+ [cytosol] + Leucyl-Alanyl-Arginine [cytosol] | several | - | CG2930 or yin | -
Transport of LeuAsnAsp, Extracellular | H+ [extracellular] + Leucyl-Asparaginyl-Aspartate [extracellular] <=> H+ [cytosol] + Leucyl-Asparaginyl-Aspartate [cytosol] | several | - | CG2930 or yin | -
Transport of LeuAspLys, Extracellular | H+ [extracellular] + Leucyl-Aspartyl-Lysine [extracellular] <=> H+ [cytosol] + Leucyl-Aspartyl-Lysine [cytosol] | several | - | CG2930 or yin | -
Transport of LeuLeuTrp, Extracellular | H+ [extracellular] + Leucyl-Leucyl-Tryptophan [extracellular] <=> H+ [cytosol] + Leucyl-Leucyl-Tryptophan [cytosol] | several | - | CG2930 or yin | -
Transport of LeuPro, Extracellular | H+ [extracellular] + Leucyl-Proline [extracellular] <=> H+ [cytosol] + Leucyl-Proline [cytosol] | several | - | CG2930 or yin | -
Transport of LeuProArg, Extracellular | H+ [extracellular] + Leucyl-Prolyl-Arginine [extracellular] <=> H+ [cytosol] + Leucyl-Prolyl-Arginine [cytosol] | several | - | CG2930 or yin | -
Transport of LeuSerTrp, Extracellular | H+ [extracellular] + Leucyl-Seryl-Tryptophan [extracellular] <=> H+ [cytosol] + Leucyl-Seryl-Tryptophan [cytosol] | several | - | CG2930 or yin | -
Transport of LeuTrp, Extracellular | H+ [extracellular] + Leucyl-Tryptophan [extracellular] <=> H+ [cytosol] + Leucyl-Tryptophan [cytosol] | several | - | CG2930 or yin | -
Transport of LeuTrpArg, Extracellular | H+ [extracellular] + Leucyl-Tryptophanyl-Arginine [extracellular] <=> H+ [cytosol] + Leucyl-Tryptophanyl-Arginine [cytosol] | several | - | CG2930 or yin | -
Transport of Leutyrtyr, Extracellular | H+ [extracellular] + Leucyl-Tyrosyl-Tyrosine [extracellular] <=> H+ [cytosol] + Leucyl-Tyrosyl-Tyrosine [cytosol] | several | - | CG2930 or yin | -
Transport of LeuVal, Extracellular | H+ [extracellular] + Leucyl-Valine [extracellular] <=> H+ [cytosol] + Leucyl-Valine [cytosol] | several | - | CG2930 or yin | -
Transport of LysArgLeu, Extracellular | H+ [extracellular] + Lysyl-Arginyl-Leucine [extracellular] <=> H+ [cytosol] + Lysyl-Arginyl-Leucine [cytosol] | several | - | CG2930 or yin | -
Transport of LysCysHis, Extracellular | H+ [extracellular] + Lysyl-Cysteinyl-Histidine [extracellular] <=> H+ [cytosol] + Lysyl-Cysteinyl-Histidine [cytosol] | several | - | CG2930 or yin | -
Transport of LysGlnPhe, Extracellular | H+ [extracellular] + Lysyl-Glutaminyl-Phenylalanine [extracellular] <=> H+ [cytosol] + Lysyl-Glutaminyl-Phenylalanine [cytosol] | several | - | CG2930 or yin | -
Transport of LysGluGlu, Extracellular | H+ [extracellular] + Lysyl-Glutamyl-Glutamate [extracellular] <=> H+ [cytosol] + Lysyl-Glutamyl-Glutamate [cytosol] | several | - | CG2930 or yin | -
Transport of LysLysLys, Extracellular | H+ [extracellular] + Lysyl-Lysyl-Lysine [extracellular] <=> H+ [cytosol] + Lysyl-Lysyl-Lysine [cytosol] | several | - | CG2930 or yin | -
Transport of LysPheIle, Extracellular | H+ [extracellular] + Lysyl-Phenylalanyl-Isoleucine [extracellular] <=> H+ [cytosol] + Lysyl-Phenylalanyl-Isoleucine [cytosol] | several | - | CG2930 or yin | -
Transport of LysTrpArg, Extracellular | H+ [extracellular] + Lysyl-Tryptophanyl-Arginine [extracellular] <=> H+ [cytosol] + Lysyl-Tryptophanyl-Arginine [cytosol] | several | - | CG2930 or yin | -
Transport of LysTyrIle, Extracellular | H+ [extracellular] + Lysyl-Tyrosyl-Isoleucine [extracellular] <=> H+ [cytosol] + Lysyl-Tyrosyl-Isoleucine [cytosol] | several | - | CG2930 or yin | -
Transport of LysValPhe, Extracellular | H+ [extracellular] + Lysyl-Valyl-Phenylalanine [extracellular] <=> H+ [cytosol] + Lysyl-Valyl-Phenylalanine [cytosol] | several | - | CG2930 or yin | -
Transport of LysValTrp, Extracellular | H+ [extracellular] + Lysyl-Valyl-Tryptophan [extracellular] <=> H+ [cytosol] + Lysyl-Valyl-Tryptophan [cytosol] | several | - | CG2930 or yin | -
Transport of MetArgLeu, Extracellular | H+ [extracellular] + Methionyl-Arginyl-Leucine [extracellular] <=> H+ [cytosol] + Methionyl-Arginyl-Leucine [cytosol] | several | - | CG2930 or yin | -
Transport of MetAsnTyr, Extracellular | H+ [extracellular] + Methionyl-Asparaginyl-Tyrosine [extracellular] <=> H+ [cytosol] + Methionyl-Asparaginyl-Tyrosine [cytosol] | several | - | CG2930 or yin | -
Transport of MetGlnTyr, Extracellular | H+ [extracellular] + Methionyl-Glutaminyl-Tyrosine [extracellular] <=> H+ [cytosol] + Methionyl-Glutaminyl-Tyrosine [cytosol] | several | - | CG2930 or yin | -
Transport of MetGlyArg, Extracellular | H+ [extracellular] + Methionyl-Glycyl-Arginine [extracellular] <=> H+ [cytosol] + Methionyl-Glycyl-Arginine [cytosol] | several | - | CG2930 or yin | -
Transport of MetHisLys, Extracellular | H+ [extracellular] + Methionyl-Histidyl-Lysine [extracellular] <=> H+ [cytosol] + Methionyl-Histidyl-Lysine [cytosol] | several | - | CG2930 or yin | -
Transport of MetMetIle, Extracellular | H+ [extracellular] + Methionyl-Methionyl-Isoleucine [extracellular] <=> H+ [cytosol] + Methionyl-Methionyl-Isoleucine [cytosol] | several | - | CG2930 or yin | -
Transport of MetPheArg, Extracellular | H+ [extracellular] + Methionyl-Phenylalanyl-Arginine [extracellular] <=> H+ [cytosol] + Methionyl-Phenylalanyl-Arginine [cytosol] | several | - | CG2930 or yin | -
Transport of MetTrpPhe, Extracellular | H+ [extracellular] + Methionyl-Tryptophanyl-Phenylalanine [extracellular] <=> H+ [cytosol] + Methionyl-Tryptophanyl-Phenylalanine [cytosol] | several | - | CG2930 or yin | -
Transport of PheAsnMet, Extracellular | H+ [extracellular] + Phenylalanyl-Asparaginyl-Methionine [extracellular] <=> H+ [cytosol] + Phenylalanyl-Asparaginyl-Methionine [cytosol] | several | - | CG2930 or yin | -
Transport of PheAsp, Extracellular | H+ [extracellular] + Phenylalanyl-Aspartate [extracellular] <=> H+ [cytosol] + Phenylalanyl-Aspartate [cytosol] | several | - | CG2930 or yin | -
Transport of PheGlnPhe, Extracellular | H+ [extracellular] + Phenylalanyl-Glutaminyl-Phenylalanine [extracellular] <=> H+ [cytosol] + Phenylalanyl-Glutaminyl-Phenylalanine [cytosol] | several | - | CG2930 or yin | -
Transport of PheLeu, Extracellular | H+ [extracellular] + Phenylalanyl-Leucine [extracellular] <=> H+ [cytosol] + Phenylalanyl-Leucine [cytosol] | several | - | CG2930 or yin | -
Transport of PheLeuAsp, Extracellular | H+ [extracellular] + Phenylalanyl-Leucyl-Aspartate [extracellular] <=> H+ [cytosol] + Phenylalanyl-Leucyl-Aspartate [cytosol] | several | - | CG2930 or yin | -
Transport of PheLeuHis, Extracellular | H+ [extracellular] + Phenylalanyl-Leucyl-Histidine [extracellular] <=> H+ [cytosol] + Phenylalanyl-Leucyl-Histidine [cytosol] | several | - | CG2930 or yin | -
Transport of PheLysAla, Extracellular | H+ [extracellular] + Phenylalanyl-Lysyl-Alanine [extracellular] <=> H+ [cytosol] + Phenylalanyl-Lysyl-Alanine [cytosol] | several | - | CG2930 or yin | -
Transport of PheLysPro, Extracellular | H+ [extracellular] + Phenylalanyl-Lysyl-Proline [extracellular] <=> H+ [cytosol] + Phenylalanyl-Lysyl-Proline [cytosol] | several | - | CG2930 or yin | -
Transport of PhePhe, Extracellular | H+ [extracellular] + Phenylalanyl-Phenylalanine [extracellular] <=> H+ [cytosol] + Phenylalanyl-Phenylalanine [cytosol] | several | - | CG2930 or yin | -
Transport of PhePheAsn, Extracellular | H+ [extracellular] + Phenylalanyl-Phenylalaninyl-Asparagine [extracellular] <=> H+ [cytosol] + Phenylalanyl-Phenylalaninyl-Asparagine [cytosol] | several | - | CG2930 or yin | -
Transport of PhePheThr, Extracellular | H+ [extracellular] + Phenylalanyl-Phenylalaninyl-Threonine [extracellular] <=> H+ [cytosol] + Phenylalanyl-Phenylalaninyl-Threonine [cytosol] | several | - | CG2930 or yin | -
Transport of PheProArg, Extracellular | H+ [extracellular] + Phenylalanyl-Prolyl-Arginine [extracellular] <=> H+ [cytosol] + Phenylalanyl-Prolyl-Arginine [cytosol] | several | - | CG2930 or yin | -
Transport of PheSerTrp, Extracellular | H+ [extracellular] + Phenylalanyl-Seryl-Tryptophan [extracellular] <=> H+ [cytosol] + Phenylalanyl-Seryl-Tryptophan [cytosol] | several | - | CG2930 or yin | -
Transport of PheThrLys, Extracellular | H+ [extracellular] + Phenylalanyl-Threonyl-Lysine [extracellular] <=> H+ [cytosol] + Phenylalanyl-Threonyl-Lysine [cytosol] | several | - | CG2930 or yin | -
Transport of PheTrpLeu, Extracellular | H+ [extracellular] + Phenylalanyl-Tryptophanyl-Leucine [extracellular] <=> H+ [cytosol] + Phenylalanyl-Tryptophanyl-Leucine [cytosol] | several | - | CG2930 or yin | -
Transport of Phetyr, Extracellular | H+ [extracellular] + Phenylalanyl-Tyrosine [extracellular] <=> H+ [cytosol] + Phenylalanyl-Tyrosine [cytosol] | several | - | CG2930 or yin | -
Transport of PheTyrGln, Extracellular | H+ [extracellular] + Phenylalanyl-Tyrosinyl-Glutamine [extracellular] <=> H+ [cytosol] + Phenylalanyl-Tyrosinyl-Glutamine [cytosol] | several | - | CG2930 or yin | -
Transport of PheTyrLys, Extracellular | H+ [extracellular] + Phenylalanyl-Tyrosinyl-Lysine [extracellular] <=> H+ [cytosol] + Phenylalanyl-Tyrosinyl-Lysine [cytosol] | several | - | CG2930 or yin | -
Transport of ProArgAsp, Extracellular | H+ [extracellular] + Prolyl-Arginyl-Aspartate [extracellular] <=> H+ [cytosol] + Prolyl-Arginyl-Aspartate [cytosol] | several | - | CG2930 or yin | -
Transport of ProArgCys, Extracellular | H+ [extracellular] + Prolyl-Arginyl-Cysteine [extracellular] <=> H+ [cytosol] + Prolyl-Arginyl-Cysteine [cytosol] | several | - | CG2930 or yin | -
Transport of ProAsnCys, Extracellular | H+ [extracellular] + Prolyl-Asparaginyl-Cysteine [extracellular] <=> H+ [cytosol] + Prolyl-Asparaginyl-Cysteine [cytosol] | several | - | CG2930 or yin | -
Transport of ProCys, Extracellular | H+ [extracellular] + Prolyl-Cysteine [extracellular] <=> H+ [cytosol] + Prolyl-Cysteine [cytosol] | several | - | CG2930 or yin | -
Transport of ProGlnPro, Extracellular | H+ [extracellular] + Prolyl-Glutaminyl-Proline [extracellular] <=> H+ [cytosol] + Prolyl-Glutaminyl-Proline [cytosol] | several | - | CG2930 or yin | -
Transport of ProGluLys, Extracellular | H+ [extracellular] + Prolyl-Glutamatsyl-Lysine [extracellular] <=> H+ [cytosol] + Prolyl-Glutamatsyl-Lysine [cytosol] | several | - | CG2930 or yin | -
Transport of ProHis, Extracellular | H+ [extracellular] + Prolyl-Histidine [extracellular] <=> H+ [cytosol] + Prolyl-Histidine [cytosol] | several | - | CG2930 or yin | -
Transport of ProHisTyr, Extracellular | H+ [extracellular] + Prolyl-Histidyl-Tyrosine [extracellular] <=> H+ [cytosol] + Prolyl-Histidyl-Tyrosine [cytosol] | several | - | CG2930 or yin | -
Transport of ProLeuArg, Extracellular | H+ [extracellular] + Prolyl-Leucyl-Arginine [extracellular] <=> H+ [cytosol] + Prolyl-Leucyl-Arginine [cytosol] | several | - | CG2930 or yin | -
Transport of ProLysPro, Extracellular | H+ [extracellular] + Prolyl-Lysyl-Proline [extracellular] <=> H+ [cytosol] + Prolyl-Lysyl-Proline [cytosol] | several | - | CG2930 or yin | -
Transport of ProPhe, Extracellular | H+ [extracellular] + Prolyl-Phenylalanine [extracellular] <=> H+ [cytosol] + Prolyl-Phenylalanine [cytosol] | several | - | CG2930 or yin | -
Transport of ProProArg, Extracellular | H+ [extracellular] + Prolyl-Prolyl-Arginine [extracellular] <=> H+ [cytosol] + Prolyl-Prolyl-Arginine [cytosol] | several | - | CG2930 or yin | -
Transport of ProProPro, Extracellular | H+ [extracellular] + Prolyl-Prolyl-Proline [extracellular] <=> H+ [cytosol] + Prolyl-Prolyl-Proline [cytosol] | several | - | CG2930 or yin | -
Transport of ProTrpLys, Extracellular | H+ [extracellular] + Prolyl-Tryptophanyl-Lysine [extracellular] <=> H+ [cytosol] + Prolyl-Tryptophanyl-Lysine [cytosol] | several | - | CG2930 or yin | -
Transport of ProTrpThr, Extracellular | H+ [extracellular] + Prolyl-Tryptophanyl-Threonine [extracellular] <=> H+ [cytosol] + Prolyl-Tryptophanyl-Threonine [cytosol] | several | - | CG2930 or yin | -
Transport of ProValGln, Extracellular | H+ [extracellular] + Prolyl-Valyl-Glutamine [extracellular] <=> H+ [cytosol] + Prolyl-Valyl-Glutamine [cytosol] | several | - | CG2930 or yin | -
Transport of SerArgAla, Extracellular | H+ [extracellular] + Seryl-Arginyl-Alanine [extracellular] <=> H+ [cytosol] + Seryl-Arginyl-Alanine [cytosol] | several | - | CG2930 or yin | -
Transport of SerArgTrp, Extracellular | H+ [extracellular] + Seryl-Arginyl-Tryptophan [extracellular] <=> H+ [cytosol] + Seryl-Arginyl-Tryptophan [cytosol] | several | - | CG2930 or yin | -
Transport of SerCysArg, Extracellular | H+ [extracellular] + Seryl-Cysteinyl-Arginine [extracellular] <=> H+ [cytosol] + Seryl-Cysteinyl-Arginine [cytosol] | several | - | CG2930 or yin | -
Transport of SerGlyGlu, Extracellular | H+ [extracellular] + Seryl-Glycyl-Glutamate [extracellular] <=> H+ [cytosol] + Seryl-Glycyl-Glutamate [cytosol] | several | - | CG2930 or yin | -
Transport of SerLysHis, Extracellular | H+ [extracellular] + Seryl-Lysyl-Histidine [extracellular] <=> H+ [cytosol] + Seryl-Lysyl-Histidine [cytosol] | several | - | CG2930 or yin | -
Transport of SerPheLys, Extracellular | H+ [extracellular] + Seryl-Phenylalanyl-Lysine [extracellular] <=> H+ [cytosol] + Seryl-Phenylalanyl-Lysine [cytosol] | several | - | CG2930 or yin | -
Transport of SerTrpHis, Extracellular | H+ [extracellular] + Seryl-Tryptophanyl-Histidine [extracellular] <=> H+ [cytosol] + Seryl-Tryptophanyl-Histidine [cytosol] | several | - | CG2930 or yin | -
Transport of ThrArgTyr, Extracellular | H+ [extracellular] + Threonyl-Arginyl-Tyrosine [extracellular] <=> H+ [cytosol] + Threonyl-Arginyl-Tyrosine [cytosol] | several | - | CG2930 or yin | -
Transport of ThrAsnTyr, Extracellular | H+ [extracellular] + Threonyl-Asparaginyl-Tyrosine [extracellular] <=> H+ [cytosol] + Threonyl-Asparaginyl-Tyrosine [cytosol] | several | - | CG2930 or yin | -
Transport of ThrGlnGlu, Extracellular | H+ [extracellular] + Threonyl-Glutaminyl-Glutamate [extracellular] <=> H+ [cytosol] + Threonyl-Glutaminyl-Glutamate [cytosol] | several | - | CG2930 or yin | -
Transport of ThrGlnTyr, Extracellular | H+ [extracellular] + Threonyl-Glutaminyl-Tyrosine [extracellular] <=> H+ [cytosol] + Threonyl-Glutaminyl-Tyrosine [cytosol] | several | - | CG2930 or yin | -
Transport of ThrHisHis, Extracellular | H+ [extracellular] + Threonyl-Histidinyl-Histidine [extracellular] <=> H+ [cytosol] + Threonyl-Histidinyl-Histidine [cytosol] | several | - | CG2930 or yin | -
Transport of ThrIleArg, Extracellular | H+ [extracellular] + Threonyl-Isoleucyl-Arginine [extracellular] <=> H+ [cytosol] + Threonyl-Isoleucyl-Arginine [cytosol] | several | - | CG2930 or yin | -
Transport of ThrMetArg, Extracellular | H+ [extracellular] + Threonyl-Methionyl-Arginine [extracellular] <=> H+ [cytosol] + Threonyl-Methionyl-Arginine [cytosol] | several | - | CG2930 or yin | -
Transport of ThrPheArg, Extracellular | H+ [extracellular] + Threonyl-Phenylalanyl-Arginine [extracellular] <=> H+ [cytosol] + Threonyl-Phenylalanyl-Arginine [cytosol] | several | - | CG2930 or yin | -
Transport of ThrSerArg, Extracellular | H+ [extracellular] + Threonyl-Seryl-Arginine [extracellular] <=> H+ [cytosol] + Threonyl-Seryl-Arginine [cytosol] | several | - | CG2930 or yin | -
Transport of ThrThrArg, Extracellular | H+ [extracellular] + Threonyl-Threonyl-Arginine [extracellular] <=> H+ [cytosol] + Threonyl-Threonyl-Arginine [cytosol] | several | - | CG2930 or yin | -
Transport of ThrTyrMet, Extracellular | H+ [extracellular] + Threonyl-Tyrosyl-Methionine [extracellular] <=> H+ [cytosol] + Threonyl-Tyrosyl-Methionine [cytosol] | several | - | CG2930 or yin | -
Transport of TrpAlaPro, Extracellular | H+ [extracellular] + Tryptophanyl-Alanyl-Proline [extracellular] <=> H+ [cytosol] + Tryptophanyl-Alanyl-Proline [cytosol] | several | - | CG2930 or yin | -
Transport of TrpArgAla, Extracellular | H+ [extracellular] + Tryptophanyl-Arginyl-Alanine [extracellular] <=> H+ [cytosol] + Tryptophanyl-Arginyl-Alanine [cytosol] | several | - | CG2930 or yin | -
Transport of TrpAspAsp, Extracellular | H+ [extracellular] + Tryptophanyl-Aspartyl-Aspartate [extracellular] <=> H+ [cytosol] + Tryptophanyl-Aspartyl-Aspartate [cytosol] | several | - | CG2930 or yin | -
Transport of TrpGlnGln, Extracellular | H+ [extracellular] + Tryptophanyl-Glutaminyl-Glutamine [extracellular] <=> H+ [cytosol] + Tryptophanyl-Glutaminyl-Glutamine [cytosol] | several | - | CG2930 or yin | -
Transport of TrpGluGly, Extracellular | H+ [extracellular] + Tryptophanyl-Glutamyl-Glycine [extracellular] <=> H+ [cytosol] + Tryptophanyl-Glutamyl-Glycine [cytosol] | several | - | CG2930 or yin | -
Transport of TrpGluLeu, Extracellular | H+ [extracellular] + Tryptophanyl-Glutamyl-Leucine [extracellular] <=> H+ [cytosol] + Tryptophanyl-Glutamyl-Leucine [cytosol] | several | - | CG2930 or yin | -
Transport of TrpGluPro, Extracellular | H+ [extracellular] + Tryptophanyl-Glutamyl-Proline [extracellular] <=> H+ [cytosol] + Tryptophanyl-Glutamyl-Proline [cytosol] | several | - | CG2930 or yin | -
Transport of TrpGluTyr, Extracellular | H+ [extracellular] + Tryptophanyl-Glutamyl-Tyrosine [extracellular] <=> H+ [cytosol] + Tryptophanyl-Glutamyl-Tyrosine [cytosol] | several | - | CG2930 or yin | -
Transport of TrpGlyLeu, Extracellular | H+ [extracellular] + Tryptophanyl-Glycyl-Leucine [extracellular] <=> H+ [cytosol] + Tryptophanyl-Glycyl-Leucine [cytosol] | several | - | CG2930 or yin | -
Transport of TrpGlyPhe, Extracellular | H+ [extracellular] + Tryptophanyl-Glycyl-Phenylalanine [extracellular] <=> H+ [cytosol] + Tryptophanyl-Glycyl-Phenylalanine [cytosol] | several | - | CG2930 or yin | -
Transport of TrpGlyVal, Extracellular | H+ [extracellular] + Tryptophanyl-Glycyl-Valine [extracellular] <=> H+ [cytosol] + Tryptophanyl-Glycyl-Valine [cytosol] | several | - | CG2930 or yin | -
Transport of TrpHisMet, Extracellular | H+ [extracellular] + Tryptophanyl-Histidyl-Methionine [extracellular] <=> H+ [cytosol] + Tryptophanyl-Histidyl-Methionine [cytosol] | several | - | CG2930 or yin | -
Transport of TrpIleLys, Extracellular | H+ [extracellular] + Tryptophanyl-Isoleucyl-Lysine [extracellular] <=> H+ [cytosol] + Tryptophanyl-Isoleucyl-Lysine [cytosol] | several | - | CG2930 or yin | -
Transport of TrpIleTrp, Extracellular | H+ [extracellular] + Tryptophanyl-Isoleucyl-Tryptophan [extracellular] <=> H+ [cytosol] + Tryptophanyl-Isoleucyl-Tryptophan [cytosol] | several | - | CG2930 or yin | -
Transport of TrpLeuVal, Extracellular | H+ [extracellular] + Tryptophanyl-Leucyl-Valine [extracellular] <=> H+ [cytosol] + Tryptophanyl-Leucyl-Valine [cytosol] | several | - | CG2930 or yin | -
Transport of TrpLys, Extracellular | H+ [extracellular] + Tryptophanyl-Lysine [extracellular] <=> H+ [cytosol] + Tryptophanyl-Lysine [cytosol] | several | - | CG2930 or yin | -
Transport of TrpMetArg, Extracellular | H+ [extracellular] + Tryptophanyl-Methionyl-Arginine [extracellular] <=> H+ [cytosol] + Tryptophanyl-Methionyl-Arginine [cytosol] | several | - | CG2930 or yin | -
Transport of TrpMetVal, Extracellular | H+ [extracellular] + Tryptophanyl-Methionyl-Valine [extracellular] <=> H+ [cytosol] + Tryptophanyl-Methionyl-Valine [cytosol] | several | - | CG2930 or yin | -
Transport of TrpPhe, Extracellular | H+ [extracellular] + Tryptophanyl-Phenylalanine [extracellular] <=> H+ [cytosol] + Tryptophanyl-Phenylalanine [cytosol] | several | - | CG2930 or yin | -
Transport of TrpProGly, Extracellular | H+ [extracellular] + Tryptophanyl-Prolyl-Glycine [extracellular] <=> H+ [cytosol] + Tryptophanyl-Prolyl-Glycine [cytosol] | several | - | CG2930 or yin | -
Transport of TrpProLeu, Extracellular | H+ [extracellular] + Tryptophanyl-Prolyl-Leucine [extracellular] <=> H+ [cytosol] + Tryptophanyl-Prolyl-Leucine [cytosol] | several | - | CG2930 or yin | -
Transport of TrpProVal, Extracellular | H+ [extracellular] + Tryptophanyl-Prolyl-Valine [extracellular] <=> H+ [cytosol] + Tryptophanyl-Prolyl-Valine [cytosol] | several | - | CG2930 or yin | -
Transport of TrpSerTyr, Extracellular | H+ [extracellular] + Tryptophanyl-Seryl-Tyrosine [extracellular] <=> H+ [cytosol] + Tryptophanyl-Seryl-Tyrosine [cytosol] | several | - | CG2930 or yin | -
Transport of TrpThrGlu, Extracellular | H+ [extracellular] + Tryptophanyl-Threonyl-Glutamate [extracellular] <=> H+ [cytosol] + Tryptophanyl-Threonyl-Glutamate [cytosol] | several | - | CG2930 or yin | -
Transport of TrpThrIle, Extracellular | H+ [extracellular] + Tryptophanyl-Threonyl-Isoleucine [extracellular] <=> H+ [cytosol] + Tryptophanyl-Threonyl-Isoleucine [cytosol] | several | - | CG2930 or yin | -
Transport of TrpThrTyr, Extracellular | H+ [extracellular] + Tryptophanyl-Threonyl-Tyrosine [extracellular] <=> H+ [cytosol] + Tryptophanyl-Threonyl-Tyrosine [cytosol] | several | - | CG2930 or yin | -
Transport of TrpTyrGln, Extracellular | H+ [extracellular] + Tryptophanyl-Tyrosyl-Glutamine [extracellular] <=> H+ [cytosol] + Tryptophanyl-Tyrosyl-Glutamine [cytosol] | several | - | CG2930 or yin | -
Transport of Trptyrtyr, Extracellular | H+ [extracellular] + Tryptophanyl-Tyrosyl-Tyrosine [extracellular] <=> H+ [cytosol] + Tryptophanyl-Tyrosyl-Tyrosine [cytosol] | several | - | CG2930 or yin | -
Transport of TrpValAsp, Extracellular | H+ [extracellular] + Tryptophanyl-Valyl-Aspartate [extracellular] <=> H+ [cytosol] + Tryptophanyl-Valyl-Aspartate [cytosol] | several | - | CG2930 or yin | -
Transport of TyrAla, Extracellular | H+ [extracellular] + Tyrosyl-Alanine [extracellular] <=> H+ [cytosol] + Tyrosyl-Alanine [cytosol] | several | - | CG2930 or yin | -
Transport of TyrAlaPhe, Extracellular | H+ [extracellular] + Tyrosyl-Alaninyl-Phenylalanine [extracellular] <=> H+ [cytosol] + Tyrosyl-Alaninyl-Phenylalanine [cytosol] | several | - | CG2930 or yin | -
Transport of TyrArgGlu, Extracellular | H+ [extracellular] + Tyrosyl-Arginyl-Glutamate [extracellular] <=> H+ [cytosol] + Tyrosyl-Arginyl-Glutamate [cytosol] | several | - | CG2930 or yin | -
Transport of TyrArgSer, Extracellular | H+ [extracellular] + Tyrosyl-Arginyl-Serine [extracellular] <=> H+ [cytosol] + Tyrosyl-Arginyl-Serine [cytosol] | several | - | CG2930 or yin | -
Transport of TyrAspArg, Extracellular | H+ [extracellular] + Tyrosyl-Aspartyl-Arginine [extracellular] <=> H+ [cytosol] + Tyrosyl-Aspartyl-Arginine [cytosol] | several | - | CG2930 or yin | -
Transport of TyrCysGly, Extracellular | H+ [extracellular] + Tyrosyl-Cysteinyl-Glycine [extracellular] <=> H+ [cytosol] + Tyrosyl-Cysteinyl-Glycine [cytosol] | several | - | CG2930 or yin | -
Transport of TyrCysThr, Extracellular | H+ [extracellular] + Tyrosyl-Cysteinyl-Threonine [extracellular] <=> H+ [cytosol] + Tyrosyl-Cysteinyl-Threonine [cytosol] | several | - | CG2930 or yin | -
Transport of TyrGlu, Extracellular | H+ [extracellular] + Tyrosyl-Glutamate [extracellular] <=> H+ [cytosol] + Tyrosyl-Glutamate [cytosol] | several | - | CG2930 or yin | -
Transport of TyrLeuArg, Extracellular | H+ [extracellular] + Tyrosyl-Leucyl-Arginine [extracellular] <=> H+ [cytosol] + Tyrosyl-Leucyl-Arginine [cytosol] | several | - | CG2930 or yin | -
Transport of TyrPheTyr, Extracellular | H+ [extracellular] + Tyrosyl-Phenylalanyl-Tyrosine [extracellular] <=> H+ [cytosol] + Tyrosyl-Phenylalanyl-Tyrosine [cytosol] | several | - | CG2930 or yin | -
Transport of TyrThr, Extracellular | H+ [extracellular] + Tyrosyl-Threonine [extracellular] <=> H+ [cytosol] + Tyrosyl-Threonine [cytosol] | several | - | CG2930 or yin | -
Transport of TyrTrpPhe, Extracellular | H+ [extracellular] + Tyrosyl-Tryptophanyl-Phenylalanine [extracellular] <=> H+ [cytosol] + Tyrosyl-Tryptophanyl-Phenylalanine [cytosol] | several | - | CG2930 or yin | -
Transport of Tyrtyr, Extracellular | H+ [extracellular] + Tyrosyl-Tyrosine [extracellular] <=> H+ [cytosol] + Tyrosyl-Tyrosine [cytosol] | several | - | CG2930 or yin | -
Transport of TyrValMet, Extracellular | H+ [extracellular] + Tyrosyl-Valyl-Methionine [extracellular] <=> H+ [cytosol] + Tyrosyl-Valyl-Methionine [cytosol] | several | - | CG2930 or yin | -